D-Alanine metabolism in unclassified Christensenellaceae-Catabacteriaceae (metagenomic species pangenome msp_0560)
Subsystem of Gut microbiome atlas model msp_0560, a genome-scale metabolic model of unclassified Christensenellaceae-Catabacteriaceae (metagenomic species pangenome msp_0560). It holds 3 reactions.
The model file names no subsystems; reactions are grouped by the subsystem or pathway that their identifiers have in BiGG, VMH, KEGG or MetaCyc, so a group may be only a fragment of its pathway.

1. L-Alanine racemase, EC 5.1.1.1
   L-Alanine ⇌ D-Alanine  (cytosol)

2. D-Alanine:2-oxoglutarate aminotransferase, EC 2.6.1.21
   2-Oxoglutarate + D-Alanine ⇌ Pyruvate + D-Glutamate  (cytosol)

3. D-AlanineD-Alanine ligase (ADP-forming), EC 6.3.2.4
   ATP + 2 D-Alanine → ADP + Phosphate + H+ + Ala-Ala  (cytosol)